A KEGG organism pathway
Organism: Clostridium butyricum (Prokaryotes > Bacteria > Clostridia > Clostridium)
The steps and any description are KEGG's general ones. This genome's genes are matched to them by orthology.

Reaction sequence 1 (genes listed for only part of it):
(1) GTP => 2,5-Diamino-6-(5-phospho-D-ribosylamino)pyrimidin-4(3H)-one. GTP + 4 H2O <=> Formate + 2,5-Diamino-6-(5-phospho-D-ribosylamino)pyrimidin-4(3H)-one + 2 Orthophosphate (R00425, EC 3.5.4.25). Catalysed by 3,4-dihydroxy 2-butanone 4-phosphate synthase / GTP cyclohydrolase II: ATN24_07795.
(2) 2,5-Diamino-6-(5-phospho-D-ribosylamino)pyrimidin-4(3H)-one => 5-Amino-6-(5'-phosphoribosylamino)uracil. 2,5-Diamino-6-(5-phospho-D-ribosylamino)pyrimidin-4(3H)-one + H2O <=> 5-Amino-6-(5'-phosphoribosylamino)uracil + Ammonia (R03459, EC 3.5.4.26). Catalysed by diaminohydroxyphosphoribosylaminopyrimidine deaminase / 5-amino-6-(5-phosphoribosylamino)uracil reductase: ATN24_07785.
(3) 5-Amino-6-(5'-phosphoribosylamino)uracil => 5-Amino-6-(5'-phospho-D-ribitylamino)uracil. 5-Amino-6-(5'-phospho-D-ribitylamino)uracil + NADP+ <=> 5-Amino-6-(5'-phosphoribosylamino)uracil + NADPH + H+ (R03458, EC 1.1.1.193). Catalysed by diaminohydroxyphosphoribosylaminopyrimidine deaminase / 5-amino-6-(5-phosphoribosylamino)uracil reductase: ATN24_07785.
(4) 5-Amino-6-(5'-phospho-D-ribitylamino)uracil => 5-Amino-6-(1-D-ribitylamino)uracil. Reaction R07280. No gene is listed for this step.
(5) New starting compound: D-Ribulose 5-phosphate => L-3,4-Dihydroxybutan-2-one 4-phosphate. D-Ribulose 5-phosphate <=> L-3,4-Dihydroxybutan-2-one 4-phosphate + Formate (R07281, EC 4.1.99.12). Catalysed by 3,4-dihydroxy 2-butanone 4-phosphate synthase / GTP cyclohydrolase II: ATN24_07795.
(6) 5-Amino-6-(1-D-ribitylamino)uracil + L-3,4-Dihydroxybutan-2-one 4-phosphate => 6,7-Dimethyl-8-(D-ribityl)lumazine. 5-Amino-6-(1-D-ribitylamino)uracil + L-3,4-Dihydroxybutan-2-one 4-phosphate <=> 6,7-Dimethyl-8-(D-ribityl)lumazine + 2 H2O + Orthophosphate (R04457, EC 2.5.1.78). Catalysed by 6,7-dimethyl-8-ribityllumazine synthase: ribH (ATN24_07800).
(7) 6,7-Dimethyl-8-(D-ribityl)lumazine => Riboflavin. 2 6,7-Dimethyl-8-(D-ribityl)lumazine <=> Riboflavin + 5-Amino-6-(1-D-ribitylamino)uracil (R00066, EC 2.5.1.9). Catalysed by riboflavin synthase: ATN24_07790.
(8) Riboflavin => FMN. ATP + Riboflavin <=> ADP + FMN (R00549, EC 2.7.1.26). Catalysed by riboflavin kinase / FMN adenylyltransferase: ATN24_07670.
(9) FMN => FAD. ATP + FMN <=> Diphosphate + FAD (R00161, EC 2.7.7.2). Catalysed by riboflavin kinase / FMN adenylyltransferase: ATN24_07670.

Further reactions:
  Dimethylallyl phosphate + Reduced FMN => Prenylated FMNH2. Dimethylallyl phosphate + Reduced FMN <=> Prenylated FMNH2 + Orthophosphate (R11225, EC 2.5.1.129). Catalysed by flavin prenyltransferase: ATN24_18705.
  Dimethylallyl diphosphate => Dimethylallyl phosphate. Dimethylallyl diphosphate + H2O <=> Dimethylallyl phosphate + Orthophosphate (R12896, EC 3.6.1.-). Catalysed by ADP-ribose diphosphatase: ATN24_10340.
  Prenol => Dimethylallyl phosphate. Prenol + ATP <=> Dimethylallyl phosphate + ADP (R12897, EC 2.7.1.-). Catalysed by hydroxyethylthiazole kinase: ATN24_14920.

This pathway is Riboflavin metabolism - Clostridium butyricum.
KEGG pathway cbut00740
Class: Metabolism > Metabolism of cofactors and vitamins
